L-isoleucine biosynthesis in Pedobacter heparinus DSM 2366

Class: Amino-acid biosynthesis. Proteins placed by automatic annotation (unreviewed entries).

Sub-pathway: 2-oxobutanoate from L-threonine
Step 1 of 1: threonine ammonia-lyase (EC 4.3.1.19). Genes: ilvA (Phep_3429, C6XSR0)
  L-threonine = 2-oxobutanoate + NH4(+) [RHEA:22108]

Sub-pathway: L-isoleucine from 2-oxobutanoate
Step 1 of 4: acetolactate synthase (EC 2.2.1.6). Genes: Phep_3419 (C6XSQ0), Phep_3420 (C6XSQ1)
  2 pyruvate + H(+) = (2S)-2-acetolactate + CO2 [RHEA:25249]
Step 2 of 4: ketol-acid reductoisomerase (NADP(+)) (EC 1.1.1.86); ketol-acid reductoisomerase [NAD(P)(+)] (EC 1.1.1.383). Genes: ilvC (Phep_3422, C6XSQ3)
  (2R)-2,3-dihydroxy-3-methylbutanoate + NADP(+) = (2S)-2-acetolactate + NADPH + H(+) [RHEA:22068]
  (2R,3R)-2,3-dihydroxy-3-methylpentanoate + NADP(+) = (S)-2-ethyl-2-hydroxy-3-oxobutanoate + NADPH + H(+) [RHEA:13493]
Step 3 of 4: dihydroxy-acid dehydratase (EC 4.2.1.9). Genes: ilvD (Phep_3418, C6XSP9)
  (2R,3R)-2,3-dihydroxy-3-methylpentanoate = (S)-3-methyl-2-oxopentanoate + H2O [RHEA:27694]
  (2R)-2,3-dihydroxy-3-methylbutanoate = 3-methyl-2-oxobutanoate + H2O [RHEA:24809]
Step 4 of 4: branched-chain-amino-acid transaminase (EC 2.6.1.42). Genes: Phep_0259 (C6XZ03)
  L-isoleucine + 2-oxoglutarate = (S)-3-methyl-2-oxopentanoate + L-glutamate [RHEA:24801]
  L-leucine + 2-oxoglutarate = 4-methyl-2-oxopentanoate + L-glutamate [RHEA:18321]
  L-valine + 2-oxoglutarate = 3-methyl-2-oxobutanoate + L-glutamate [RHEA:24813]
Step 4 of 4: branched-chain-amino-acid transaminase (EC 2.6.1.42). Genes: ilvE (Phep_3417, C6XSP8)
  L-isoleucine + 2-oxoglutarate = (S)-3-methyl-2-oxopentanoate + L-glutamate [RHEA:24801]
  L-valine + 2-oxoglutarate = 3-methyl-2-oxobutanoate + L-glutamate [RHEA:24813]
  L-leucine + 2-oxoglutarate = 4-methyl-2-oxopentanoate + L-glutamate [RHEA:18321]
